# Protein export - Vespula pensylvanica (western yellowjacket)
KEGG pathway vps03060
Organism: Vespula pensylvanica (western yellowjacket) (Eukaryotes > Animals > Insects > Hymenoptera)
Genes are placed on KEGG's reference pathway by orthology. The organism may not use every step.
Class: Genetic Information Processing > Folding, sorting and degradation

[Genes]
* twr (122627358): signal peptidase complex catalytic subunit SEC11A [K13280; EC 3.4.21.89]
* Srp19 (122627984): signal recognition particle 19 kDa protein isoform X1 [K03105]
* 122628596: mitochondrial inner membrane protease subunit 1 [K09647; EC 3.4.21.-]
* 122628752: Golgi to ER traffic protein 4 homolog [K23387]
* Trp1 (122628839): translocation protein SEC62 [K12275]
* Sec61beta (122629494): protein transport protein Sec61 subunit beta [K09481]
* Srp54k (122630026): signal recognition particle 54 kDa protein [K03106; EC 3.6.5.4]
* Srp68 (122631037): signal recognition particle subunit SRP68 [K03107]
* OXA1L (122631601): mitochondrial inner membrane protein OXA1L [K03217]
* Spase25 (122631657): probable signal peptidase complex subunit 2 [K12947; EC 3.4.-.-]
* Spase12 (122632362): signal peptidase complex subunit 1 [K12946; EC 3.4.-.-]
* 122632774: mitochondrial inner membrane protease subunit 2 [K09648; EC 3.4.21.-]
* Sgt (122632910): small glutamine-rich tetratricopeptide repeat-containing protein alpha isoform X1 [K16365]
* Sec63 (122633777): translocation protein SEC63 homolog [K09540]
* Sec61alpha (122634079): protein transport protein Sec61 subunit alpha [K10956]
* 122634576: ubiquitin-like protein 4A [K23388]
* Srp14 (122634787): signal recognition particle 14 kDa protein [K03104]
* SrpRbeta (122634831): signal recognition particle receptor subunit beta [K12272]
* Srp9 (122635196): signal recognition particle 9 kDa protein [K03109]
* Hsc70-3 (122635349): endoplasmic reticulum chaperone BiP [K09490; EC 5.6.1.10]
* 122635438: transmembrane protein 208 [K27164]
* 122635511: protein transport protein Sec61 subunit gamma [K07342]
* Srp72 (122635904): signal recognition particle subunit SRP72 isoform X1 [K03108]
* SrpRalpha (122636744): signal recognition particle receptor subunit alpha homolog [K13431]
* 122637387: ATPase ASNA1 homolog [K01551; EC 7.3.2.7, 7.3.-.-]
* 122637445: guided entry of tail-anchored proteins factor 1-like isoform X1 [K22384]
* Spase22-23 (122637508): signal peptidase complex subunit 3 [K12948; EC 3.4.-.-]
* 122638145: large proline-rich protein BAG6 isoform X1 [K23390]
